Organism: Streptomyces jeddahensis. Proteins placed by automatic annotation (unreviewed entries).

Sub-pathway: (S)-tetrahydrodipicolinate from L-aspartate
Step 1 of 4: aspartate kinase (EC 2.7.2.4). Genes: ask (STSP_01680, A0A177I1L9)
  L-aspartate + ATP = 4-phospho-L-aspartate + ADP [RHEA:23776]
Step 2 of 4: aspartate-semialdehyde dehydrogenase (EC 1.2.1.11). Genes: asd_2 (STSP_13630, A0A177HWK1), asd_1 (STSP_01670, A0A177I031)
  L-aspartate 4-semialdehyde + phosphate + NADP(+) = 4-phospho-L-aspartate + NADPH + H(+) [RHEA:24284]
Step 3 of 4: 4-hydroxy-tetrahydrodipicolinate synthase (EC 4.3.3.7). Genes: dapA_3 (STSP_23240, A0A177HV17), dapA_2 (STSP_06260, A0A177HZ26)
  L-aspartate 4-semialdehyde + pyruvate = (2S,4S)-4-hydroxy-2,3,4,5-tetrahydrodipicolinate + H2O + H(+) [RHEA:34171]
Step 4 of 4: 4-hydroxy-tetrahydrodipicolinate reductase (EC 1.17.1.8). Genes: dapB (STSP_23190, A0A177HTN2)
  (S)-2,3,4,5-tetrahydrodipicolinate + NAD(+) + H2O = (2S,4S)-4-hydroxy-2,3,4,5-tetrahydrodipicolinate + NADH + H(+) [RHEA:35323]
  (S)-2,3,4,5-tetrahydrodipicolinate + NADP(+) + H2O = (2S,4S)-4-hydroxy-2,3,4,5-tetrahydrodipicolinate + NADPH + H(+) [RHEA:35331]

Sub-pathway: LL-2,6-diaminopimelate from (S)-tetrahydrodipicolinate (succinylase route)
Step 1 of 3: 2,3,4,5-tetrahydropyridine-2,6-dicarboxylate N-succinyltransferase (EC 2.3.1.117). Genes: dapD (STSP_06230, A0A177HZT6)
  (S)-2,3,4,5-tetrahydrodipicolinate + succinyl-CoA + H2O = (S)-2-succinylamino-6-oxoheptanedioate + CoA [RHEA:17325]

Sub-pathway: DL-2,6-diaminopimelate from LL-2,6-diaminopimelate
Step 1 of 1: diaminopimelate epimerase (EC 5.1.1.7). Genes: dapF_2 (STSP_19540, A0A177HUZ1), dapF_1 (STSP_02500, A0A177HZZ4)
  (2S,6S)-2,6-diaminopimelate = meso-2,6-diaminopimelate [RHEA:15393]

Sub-pathway: L-lysine from DL-2,6-diaminopimelate
Step 1 of 1: diaminopimelate decarboxylase (EC 4.1.1.20). Genes: lysA_1 (STSP_13480, A0A177HYG3)
  meso-2,6-diaminopimelate + H(+) = L-lysine + CO2 [RHEA:15101]

Pathway: L-lysine biosynthesis via DAP pathway (amino-acid biosynthesis) in Streptomyces jeddahensis.
